Organism: Oryza sativa ssp. japonica
Source: MapMan bin assignment (PLAZA 5.0)

TRNA/rRNA cytidine acetyltransferase (1):
LOC4351627

Adaptor protein (1):
- LOC4350746 (uncharacterized LOC4350746)

MapMan bin: RNA processing > RNA modification > acetylation
Identifier: 16.5.9
Parent bin: RNA processing > RNA modification
Child terms with annotated genes: RNA processing > RNA modification > acetylation > tRNA/rRNA cytidine acetyltransferase (1); RNA processing > RNA modification > acetylation > adaptor protein (1)
